Organism: Clostridium bornimense. Proteins placed by automatic annotation (unreviewed entries).

Sub-pathway: L-glutamate 5-semialdehyde from L-glutamate
Step 1 of 2: glutamate 5-kinase (EC 2.7.2.11). Genes: proB (CM240_2596, W6SJ58)
  L-glutamate + ATP = L-glutamyl 5-phosphate + ADP [RHEA:14877]
Step 2 of 2: glutamate-5-semialdehyde dehydrogenase (EC 1.2.1.41). Genes: proA (CM240_1108, W6S1U8)
  L-glutamate 5-semialdehyde + phosphate + NADP(+) = L-glutamyl 5-phosphate + NADPH + H(+) [RHEA:19541]

Sub-pathway: L-proline from L-glutamate 5-semialdehyde
Step 1 of 1: pyrroline-5-carboxylate reductase (EC 1.5.1.2). Genes: proC (CM240_2595, W6S1G4)
  L-proline + NAD(+) = (S)-1-pyrroline-5-carboxylate + NADH + 2 H(+) [RHEA:14105]
  L-proline + NADP(+) = (S)-1-pyrroline-5-carboxylate + NADPH + 2 H(+) [RHEA:14109]

Pathway: L-proline biosynthesis (amino-acid biosynthesis) in Clostridium bornimense.
